Solute transport > carrier-mediated transport > APC superfamily > AAAP family > amino acid transporter (AAP)
Zostera marina, MapMan bin assignment (PLAZA 5.0)

Identifier: 24.2.3.4.1
Parent bin: Solute transport > carrier-mediated transport > APC superfamily > AAAP family

Genes assigned to this bin (15):
Zosma01g26870, Zosma01g30880, Zosma01g39570, Zosma02g04380, Zosma02g04620, Zosma02g06850, Zosma02g20350, Zosma02g23200, Zosma02g24710, Zosma03g29300, Zosma04g23810, Zosma05g11040, Zosma05g16160, Zosma05g18650, Zosma06g02820
